ketogluconate metabolism

Organism: Yersinia pestis CO92
Source: YPES214092Cyc 21.5 (computationally predicted pathway/genome database)

Steps:
1. H+ + NADPH + 2,5-didehydro-D-gluconate => 2-keto-D-gluconate + NADP+ (EC 1.1.1.274; 1.1.1.274-RXN)
   enzyme: 2,5-diketo-D-gluconate reductase B, encoded by dkgB (YPO1075)
   enzyme: 2,5-diketo-D-gluconate reductase A, encoded by dkgA (YPO0676)
2. H+ + 2,5-didehydro-D-gluconate + NADPH => 5-dehydro-D-gluconate + NADP+ (EC 1.1.1; YIAE1-RXN)
   no enzyme is linked to this step in the database
3. 2,5-didehydro-D-gluconate + NADPH + H+ => 2-keto-L-gulonate + NADP+ (EC 1.1.1.346; RXN0-7020)
   no enzyme is linked to this step in the database
   follows step 1
4. 2-keto-L-gulonate + NADPH + H+ => L-idonate + NADP+ (EC 1.1.1; RXN0-7021)
   no enzyme is linked to this step in the database
5. 2-keto-D-gluconate + NADPH + H+ => D-gluconate + NADP+ (EC 1.1.1.215; 1.1.1.215-RXN)
   no enzyme is linked to this step in the database
   follows step 1, 7
[L-idonate degradation]
6. L-idonate + NAD(P)+ => 5-dehydro-D-gluconate + NAD(P)H + H+ (EC 1.1.1.264; 1.1.1.264-RXN)
   no enzyme is linked to this step in the database
7. 5-dehydro-D-gluconate + NAD(P)H + H+ => D-gluconate + NAD(P)+ (EC 1.1.1.69; GLUCONATE-5-DEHYDROGENASE-RXN)
   enzyme: gluconate 5-dehydrogenase, encoded by idnO (YPO2539)
8. ATP + D-gluconate => H+ + D-gluconate 6-phosphate + ADP (EC 2.7.1.12; GLUCONOKIN-RXN)
   enzyme: thermosensitive gluconokinase, encoded by gntV (YPO2540)
   enzyme: gluconokinase, encoded by YPO3953

Genes (5): dkgB, dkgA, idnO, YPO_RS13680, YPO_RS20880

Identifier: KETOGLUCONMET-PWY
Pathway class: Sugar Acids Degradation
Sub-pathways: L-idonate degradation
Evidence: computational
